# Benzoate degradation - Candidatus Sarcina troglodytae
KEGG pathway sarj00362
Organism: Candidatus Sarcina troglodytae (Prokaryotes > Bacteria > Clostridia > Sarcina)
Derived from the reference map by orthology, which does not show that the pathway is active here.
Class: Metabolism > Xenobiotics biodegradation and metabolism

## Reactions
- 2-Carboxy-2,5-dihydro-5-oxofuran-2-acetate <=> 2-Oxo-2,3-dihydrofuran-5-acetate. 2-Carboxy-2,5-dihydro-5-oxofuran-2-acetate <=> 2-Oxo-2,3-dihydrofuran-5-acetate + CO2 (R03470, EC 4.1.1.44). Catalysed by 4-carboxymuconolactone decarboxylase: HH195_11110.
- (S)-3-Hydroxybutanoyl-CoA => Acetoacetyl-CoA. (S)-3-Hydroxybutanoyl-CoA + NADP+ <=> Acetoacetyl-CoA + NADPH + H+ (R01976, EC 1.1.1.157). Catalysed by 3-hydroxybutyryl-CoA dehydrogenase: HH195_00260.
- Acetoacetyl-CoA => Acetyl-CoA. 2 Acetyl-CoA <=> CoA + Acetoacetyl-CoA (R00238, EC 2.3.1.9). Catalysed by acetyl-CoA C-acetyltransferase: HH195_00265.
